Gut microbiome atlas model msp_0332: Pantothenate and CoA biosynthesis
Organism: unclassified Lachnospiraceae (metagenomic species pangenome msp_0332)
9 reactions.
The model file names no subsystems; reactions are grouped by the subsystem or pathway that their identifiers have in BiGG, VMH, KEGG or MetaCyc, so a group may be only a fragment of its pathway.

reaction | equation | compartment | EC | gene rule | PMID
rxn00003: 2-Acetolactate pyruvate-lyase (carboxylating) | 2 Pyruvate + H+ → CO2 + ALCTT | cytosol | 2.2.1.6, 4.1.3.18 | - | -
rxn02186: 2,3-Dihydroxy-3-methylbutanoate:NADP+ oxidoreductase (isomerizing) | NADPH + H+ + ALCTT → NADP + 2,3-Dihydroxy-isovalerate | cytosol | 1.1.1.86 | - | -
rxn00898: 2,3-Dihydroxy-3-methylbutanoate hydro-lyase | 2,3-Dihydroxy-isovalerate → H2O + 3-Methyl-2-oxobutanoate | cytosol | 4.2.1.9 | - | -
rxn02128: ATP:pantothenate 4'-phosphotransferase | ATP + Pantetheine → ADP + Phosphopantetheine | cytosol | 2.7.1.33, 2.7.1.34 | - | -
rxn02175: ATP:pantetheine-4'-phosphate adenylyltransferase | ATP + Phosphopantetheine ⇌ PPi + Dephospho-CoA | cytosol | 2.7.7.3 | - | -
rxn00100: ATP:dephospho-CoA 3'-phosphotransferase | ATP + Dephospho-CoA → ADP + CoA | cytosol | 2.7.1.24 | - | -
rxn03047: ATP:pantothenate 4'-phosphotransferase | ATP + N-Pantothenoylcysteine ⇌ ADP + (R)-4'-Phosphopantothenoyl-L-cysteine | cytosol | 2.7.1.33 | - | -
rxn02341: N-[(R)-4'-Phosphopantothenoyl]-L-cysteine carboxy-lyase | H+ + (R)-4'-Phosphopantothenoyl-L-cysteine → CO2 + Phosphopantetheine | cytosol | 4.1.1.36 | - | -
rxn12510: ATP:pantothenate 4'-phosphotransferase | ATP + PAN → ADP + 4-phosphopantothenate | cytosol | 2.7.1.33 | - | -